Cyanoamino acid metabolism - Paracoccus sediminicola
KEGG pathway pdim00460
Organism: Paracoccus sediminicola (Prokaryotes > Bacteria > Alphaproteobacteria > Paracoccus)
Derived from the reference map by orthology, which does not show that the pathway is active here.
Only part of this genome's gene assignments is listed here.
Class: Metabolism > Metabolism of other amino acids

Reactions:
- Dhurrin => (S)-4-Hydroxymandelonitrile. Dhurrin + H2O <=> (S)-4-Hydroxymandelonitrile + beta-D-Glucose (R10035, EC 3.2.1.21). Catalysed by beta-glucosidase: PAF18_07700.
- Prunasin => Mandelonitrile. Prunasin + H2O <=> Mandelonitrile + D-Glucose (R02558, EC 3.2.1.21). Catalysed by beta-glucosidase: PAF18_07700.
- Amygdalin => Prunasin. Prunasin + D-Glucose <=> Amygdalin + H2O (R02985, EC 3.2.1.21). Catalysed by beta-glucosidase: PAF18_07700.
- Lotaustralin => (2R)-2-Hydroxy-2-methylbutanenitrile. Lotaustralin + H2O <=> (2R)-2-Hydroxy-2-methylbutanenitrile + beta-D-Glucose (R10039, EC 3.2.1.21). Catalysed by beta-glucosidase: PAF18_07700.
- Linamarin => Acetone cyanohydrin. Linamarin + H2O <=> Acetone cyanohydrin + beta-D-Glucose (R10040, EC 3.2.1.21). Catalysed by beta-glucosidase: PAF18_07700.
